One subsystem of EMBL GEMs Halomonas taeanensis BH539, a genome-scale metabolic model of Halomonas taeanensis BH539: 19 reactions and 22 genes.
The model file names no subsystems; reactions are grouped by the subsystem or pathway that their identifiers have in BiGG, VMH, KEGG or MetaCyc, so a group may be only a fragment of its pathway.

reaction | equation | compartment | EC | gene rule | PMID
3-deoxy-D-arabino-heptulosonate 7-phosphate synthetase | D-Erythrose 4-phosphate + H2O + Phosphoenolpyruvate → 2-Dehydro-3-deoxy-D-arabino-heptonate 7-phosphate + Phosphate | cytosol | 2.5.1.54 | WP_092522968.1 or WP_092524515.1 | -
3-dehydroquinate synthase | 2-Dehydro-3-deoxy-D-arabino-heptonate 7-phosphate → 3-Dehydroquinate + Phosphate | cytosol | 4.2.3.4 | WP_092523013.1 | -
3-dehydroquinate dehydratase, irreversible | 3-Dehydroquinate → 3-Dehydroshikimate + H2O | cytosol | 4.2.1.10 | WP_092525931.1 | -
Shikimate dehydrogenase | 3-Dehydroshikimate + H+ + NADPH ⇌ NADP+ + Shikimate | cytosol | 1.1.1.282 | WP_092525838.1 | -
Shikimate kinase | ATP + Shikimate → ADP + H+ + Shikimate 5-phosphate | cytosol | 2.7.1.71 | WP_092523011.1 | -
3-phosphoshikimate 1-carboxyvinyltransferase | Phosphoenolpyruvate + Shikimate 5-phosphate ⇌ 5-O-(1-Carboxyvinyl)-3-phosphoshikimate + Phosphate | cytosol | 2.5.1.19 | WP_092528680.1 | -
Chorismate synthase | 5-O-(1-Carboxyvinyl)-3-phosphoshikimate → Chorismate + Phosphate | cytosol | 4.2.3.5 | WP_092522670.1 | -
Anthranilate synthase | Chorismate + L-Glutamine → Anthranilate + L-Glutamate + H+ + Pyruvate | cytosol | 4.1.3.27 | WP_092526923.1 or (WP_092522705.1 and WP_092522845.1) | -
Anthranilate phosphoribosyltransferase | Anthranilate + 5-Phospho-alpha-D-ribose 1-diphosphate → Diphosphate + N-(5-Phospho-D-ribosyl)anthranilate | cytosol | 2.4.2.18 | WP_092522707.1 | -
Phosphoribosylanthranilate isomerase (irreversible) | N-(5-Phospho-D-ribosyl)anthranilate → 1-(2-Carboxyphenylamino)-1-deoxy-D-ribulose 5-phosphate | cytosol | 5.3.1.24 | WP_092528290.1 | -
Indole-3-glycerol-phosphate synthase | 1-(2-Carboxyphenylamino)-1-deoxy-D-ribulose 5-phosphate + H+ → C'-(3-Indolyl)-glycerol 3-phosphate + CO2 + H2O | cytosol | 4.1.1.48 | WP_092522709.1 | -
Tryptophan synthase (indoleglycerol phosphate) | C'-(3-Indolyl)-glycerol 3-phosphate + L-Serine → Glyceraldehyde 3-phosphate + H2O + L-Tryptophan | cytosol | 4.2.1.20 | WP_092525790.1 and WP_092525792.1 | -
Tryptophan synthase (indoleglycerol phosphate) | C'-(3-Indolyl)-glycerol 3-phosphate → Glyceraldehyde 3-phosphate + Indole | cytosol | 4.2.1.20 | WP_092525790.1 | -
Tryptophan synthase (indole) | Indole + L-Serine → H2O + L-Tryptophan | cytosol | 4.2.1.20 | WP_092525792.1 or WP_092528398.1 | -
Phenylalanine transaminase | 2-Oxoglutarate + L-Phenylalanine ⇌ L-Glutamate + Phenylpyruvate | cytosol | 2.6.1.9 | WP_092525896.1 or WP_092526612.1 or WP_092528314.1 or WP_092528959.1 | -
Tyrosine transaminase | 2-Oxoglutarate + L-Tyrosine ⇌ 3-(4-Hydroxyphenyl)pyruvate + L-Glutamate | cytosol | 2.6.1.1, 2.6.1.5, 2.6.1.57 | WP_092526612.1 or WP_092528314.1 | -
Chorismate mutase | Chorismate → Prephenate | cytosol | 5.4.99.5 | WP_092528682.1 | -
Prephenate dehydrogenase | NAD+ + Prephenate → 3-(4-Hydroxyphenyl)pyruvate + CO2 + NADH | cytosol | 1.3.1.12 | WP_092528680.1 | -
Prephenate dehydratase | H+ + Prephenate → CO2 + H2O + Phenylpyruvate | cytosol | 4.2.1.91 | WP_092528682.1 | -

Subsystem: Tyrosine, Tryptophan, and Phenylalanine Metabolism